One subsystem of Aliivibrio_sp__A16_bc60__testmultiplegenomes_RAST_fbamodel_SEED_model (TheMEMOLab/SalmonMicrobialGenomeAtlas_SMGA), a genome-scale metabolic model of Aliivibrio sp.: 3 reactions and 6 genes.
The model file names no subsystems; reactions are grouped by the subsystem or pathway that their identifiers have in BiGG, VMH, KEGG or MetaCyc, so a group may be only a fragment of its pathway.

reaction | equation | compartment | EC | gene rule | PMID
thiosulfate:cyanide sulfurtranserase | HCN + H2S2O3 <-> H+ + Sulfite + Thiocyanate | cytosol_0 | 2.8.1.1 | Aliivibrio_sp._A16_bc60__testmultiplegenomes.RAST.CDS.491 | -
hydrogen-sulfide:NADP+ oxidoreductase | 3 NADPH + 3 H+ + Sulfite -> 3 H2O + 3 NADP + H2S | cytosol_0 | 1.8.1.2, 1.8.2.2 | Aliivibrio_sp._A16_bc60__testmultiplegenomes.RAST.CDS.929 and Aliivibrio_sp._A16_bc60__testmultiplegenomes.RAST.CDS.930 | -
adenosine 3 5 bisphosphate sulfite oxidized thioredoxin oxidoreductase 3 phosphoadenosine 5 phosphosulfate forming | 3-phosphoadenylylsulfate + trdrd -> Adenosine 3-5-bisphosphate + H+ + Sulfite + trdox | cytosol_0 | 1.8.4.8 | Aliivibrio_sp._A16_bc60__testmultiplegenomes.RAST.CDS.931 or (Aliivibrio_sp._A16_bc60__testmultiplegenomes.RAST.CDS.668 or Aliivibrio_sp._A16_bc60__testmultiplegenomes.RAST.CDS.3386) | -

Subsystem: Sulfur metabolism